A KEGG organism pathway
Organism: Paenibacillus sophorae (Prokaryotes > Bacteria > Bacilli > Paenibacillus)
Projected from a reference pathway through KEGG orthologs, so not all of it need apply to this organism.

Reactions
- Dolichyl phosphate D-mannose + [Protein]-L-serine => (Man)1 (Ser/Thr)1. Dolichyl phosphate D-mannose + [Protein]-L-serine <=> Dolichyl phosphate + G13027 (R07620, EC 2.4.1.109). Catalysed by dolichyl-phosphate-mannose-protein mannosyltransferase: KP014_06595.

This pathway is Mannose type O-glycan biosynthesis - Paenibacillus sophorae.
KEGG pathway psop00515
Class: Metabolism > Glycan biosynthesis and metabolism

Biosynthesis of mammalian O-mannosyl glycans is initiated by the transfer of mannose from mannose-P-Dol to serine or threonine residue, followed by extensions with N-acetylglucosamine (GlcNAc) and galactose (Gal) to generate core M1, M2 and M3 glycans. Core M1 and M2 glycans can then be further attached by fucose residues, sialic acid terminals and sulfatded glucuroinc acid terminals. Core M3 glycan is involved in the synthesis of alpha-dystroglycan, a heavily glycosylated protein found in muscle and brain tissues. Core M3 glycan contains a tandem repeat of ribitol 5-phosphate (Rbo5P) and -alpha3-GlcA-beta3-Xyl- repeating structures. Defects of genes encoding core glycans and modified core M3 glycans are associated with various congenital diseases, such as muscular dystrophies caused by reduced O-mannosylation of alpha-dystroglycan in skeletal muscles.
